One subsystem of 144184.3 (emmamglass/ProbioticsAndWomensHealth), a genome-scale metabolic model of Corynebacterium afermentans subsp. lipophilum: 7 reactions and 7 genes.
The model file names no subsystems; reactions are grouped by the subsystem or pathway that their identifiers have in BiGG, VMH, KEGG or MetaCyc, so a group may be only a fragment of its pathway.
Gene identifiers with a prefix, such as tki:TKV_c20110, appear to be sequence matches in KEGG and can belong to other species.

1. carbon-monoxide,water:ferredoxin oxidoreductase, EC 1.2.7.4
   Reducedferredoxin + CO2 + 3 H+ ⇌ CO + Oxidizedferredoxin + H2O  (cytosol)
   Genes: tki:TKV_c20110

2. Fructose-Bisphosphate Aldolase, Putative, EC 4.1.2.13
   Glyceraldehyde3-phosphate + Glycerone-phosphate ⇌ D-fructose-1,6-bisphosphate  (cytosol)
   Genes: cuv:CUREI_10045

3. Phosphofructokinase, EC 2.7.1.11
   D-fructose-6-phosphate + ATP ⇌ D-fructose-1,6-bisphosphate + ADP + H+  (cytosol)
   Genes: cuv:CUREI_05235

4. Fructose-1,6-Bisphosphatase, Putative / D-Fructose-1,6-Bisphosphate 1-Phosphohydrolase, Putative / Fbpase, Putative, EC 3.1.3.11
   H2O + D-fructose-1,6-bisphosphate ⇌ Phosphate + D-fructose-6-phosphate  (cytosol)
   Genes: cuv:CUREI_04255

5. 5,10-methylenetetrahydromethanopterin:glycine hydroxymethyltransferase, EC 2.1.2.-, 2.1.2.1
   H4MPT + L-Serine ⇌ 5,10-Methylenetetrahydromethanopterin + H2O + Glycine  (cytosol)
   Genes: cuv:CUREI_04205

6. Coenzyme B:coenzyme M:methanophenazine oxidoreductase, EC 1.8.98.1
   CoM-S-S-CoB + Dihydromethanophenazine ⇌ HTP + Methanophenazine + CoM  (cytosol)
   Genes: mmh:Mmah_0921

7. Methylamine:L-glutamate N-methyltransferase, EC 2.1.1.21
   Methanamine + L-Glutamate ⇌ N-Methyl-L-glutamate + NH3  (cytosol)
   Genes: gah:GAH_01669

Genes: tki:TKV_c20110, cuv:CUREI_05235, cuv:CUREI_10045, cuv:CUREI_04255, cuv:CUREI_04205, mmh:Mmah_0921, gah:GAH_01669

Subsystem: Methane metabolism